One subsystem of Gut microbiome atlas model msp_1261, a genome-scale metabolic model of unclassified Clostridiales 2 (metagenomic species pangenome msp_1261): 26 reactions.
The model file names no subsystems; reactions are grouped by the subsystem or pathway that their identifiers have in BiGG, VMH, KEGG or MetaCyc, so a group may be only a fragment of its pathway.

- Adenosine + Homocysteine -> H2O + S-Adenosyl-homocysteine in the cytosol. S-Adenosyl-L-homocysteine hydrolase (EC 3.3.1.1), no gene assigned.
- H2O + S-Adenosyl-homocysteine <-> Adenine + S-Ribosylhomocysteine in the cytosol. S-Adenosyl-L-homocysteine homocysteinylribohydrolase (EC 3.2.2.9), no gene assigned.
- H2O + 5-Methylthioadenosine <-> Adenine + 5-Methylthio-D-ribose in the cytosol. Methylthioadenosine methylthioribohydrolase (EC 3.2.2.16, 3.2.2.9), no gene assigned.
- Phosphate + H+ + 5-Methylthioadenosine <-> Adenine + methylthioribose-1-phosphate in the cytosol. 5'-Methylthioadenosine:orthophosphate (EC 2.4.2.28), no gene assigned.
- methylthioribose-1-phosphate <-> methylthioribulose-1-phosphate in the cytosol. 5-Methylthio-5-deoxy-D-ribose-1-phosphate ketol-isomerase (EC 5.3.1.23), no gene assigned.
- methylthioribulose-1-phosphate -> H2O + 2,3-diketo5-methylthio-1-phosphopentane in the cytosol. S-Methyl-5-thio-D-ribulose-1-phosphate hydro-lyase (EC 4.2.1.109), no gene assigned.
- 2,3-diketo5-methylthio-1-phosphopentane <-> H+ + 2-Hydroxy-3-keto-5-methylthiopentenyl-1-phosphate in the cytosol. 2,3-diketo-5-methylthiopentyl-1-phosphate enolase (EC 3.1.3.77), no gene assigned.
- H2O + 2-Hydroxy-3-keto-5-methylthiopentenyl-1-phosphate -> Phosphate + H+ + 1,2-dihydroxy-3-keto-5-methylthiopentene in the cytosol. 2-hydroxy-3-keto-5-methylthiopentenyl-1-phosphate phophatase (EC 3.1.3.77), no gene assigned.
- O2 + 1,2-dihydroxy-3-keto-5-methylthiopentene -> Formate + H+ + 4-methylthio 2-oxobutyrate in the cytosol. 1,2-dihydroxy-5-(methylthio)pent-1-en-3-one:oxygen oxidoreductase (EC 1.13.11.54), no gene assigned.
- L-Glutamate + 4-methylthio 2-oxobutyrate <-> 2-Oxoglutarate + L-Methionine in the cytosol. 2-keto-4-methylthiobutyrate transamination (EC 2.6.1.5, 2.6.1.57), no gene assigned.
- 2-Oxoglutarate + L-Cysteine <-> L-Glutamate + Mercaptopyruvate in the cytosol. L-Cysteine:2-oxoglutarate aminotransferase (EC 2.6.1.3, 2.6.1.1), no gene assigned.
- 2-Oxoglutarate + L-Cysteate <-> L-Glutamate + 3-Sulfopyruvate in the cytosol. L-Cysteate:2-oxoglutarate aminotransferase (EC 2.6.1.1), no gene assigned.
- L-Glutamate + 3-Sulfinopyruvate -> 2-Oxoglutarate + 3-Sulfinoalanine in the cytosol. 3-Sulfino-L-alanine:2-oxoglutarate aminotransferase (EC 2.6.1.1), no gene assigned.
- NADH + H+ + Mercaptopyruvate -> NAD + 3-Mercaptolactate in the cytosol. 3-Mercaptolactate:NAD+ oxidoreductase (EC 1.1.1.27), no gene assigned.
- Sulfite + Mercaptopyruvate -> Pyruvate + H+ + H2S2O3 in the cytosol. 3-Mercaptopyruvate:cyanide sulfurtransferase (EC 2.8.1.2), no gene assigned.
- H2O + L-Cystine <-> NH3 + Pyruvate + Thiocysteine in the cytosol. L-Cystine Lysteine-lyase (deaminating) (EC 4.4.1.1, 4.4.1.8), no gene assigned.
- H2O + ATP + L-Methionine <-> Phosphate + PPi + S-Adenosyl-L-methionine in the cytosol. ATP:L-methione S-adenosyltransferase (EC 2.5.1.6), no gene assigned.
- S-Adenosyl-L-methionine + H+ -> CO2 + S-Adenosylmethioninamine in the cytosol. S-Adenosyl-L-methionine carboxy-lyase (EC 4.1.1.50), no gene assigned.
- Putrescine + S-Adenosylmethioninamine -> H+ + 5-Methylthioadenosine + Spermidine in the cytosol. S-Adenosylmethioninamine:putrescine 3-aminopropyltransferase (EC 2.5.1.16), no gene assigned.
- S-Adenosyl-L-methionine + DNA cytosine -> S-Adenosyl-homocysteine + H+ + DNA 5-methylcytosine in the cytosol. S-Adenosyl-L-methionine:DNA (cytosine-5-)-methyltransferase (EC 2.1.1.37), no gene assigned.
- Acetyl-CoA + L-Serine -> CoA + O-Acetyl-L-serine in the cytosol. serine O-acetyltransferase (EC 2.3.1.30), no gene assigned.
- H2S + O-Acetyl-L-serine -> Acetate + H+ + L-Cysteine in the cytosol. O3-Acetyl-L-serine acetate-lyase (adding hydrogen sulfide) (EC 2.5.1.47, 2.5.1.65, 4.2.99.8), no gene assigned.
- H2O + L-Cysteine -> NH3 + Pyruvate + H2S in the cytosol. L-Cysteine L-homocysteine-lyase (deaminating) (EC 4.1.99.1, 4.4.1.1, 4.4.1.8), no gene assigned.
- O2 + L-Cysteine -> H+ + 3-Sulfinoalanine in the cytosol. L-Cysteine:oxygen oxidoreductase (EC 1.13.11.20), no gene assigned.
- 5-Methyltetrahydrofolate + Homocysteine -> L-Methionine + Tetrahydrofolate in the cytosol. 5-Methyltetrahydrofolate:L-homocysteine S-methyltransferase (EC 2.1.1.13, 2.1.1.14), no gene assigned.
- H2O + L-Cysteate -> NH3 + Pyruvate + Sulfite in the cytosol. L-cysteate bisulfite-lyase (deaminating) (EC 4.4.1.25), no gene assigned.

Subsystem: Cysteine and methionine metabolism